MapMan bin: RNA processing > organelle machinery > pre-mRNA splicing > mitochondrial RNA splicing > group-II intron splicing > splicing factor (MISF26)
Species: Lactuca sativa
Database: MapMan bin assignment (PLAZA 5.0)
Identifier: 16.11.4.2.1.10
Parent bin: RNA processing > organelle machinery > pre-mRNA splicing > mitochondrial RNA splicing > group-II intron splicing

Genes assigned to this bin (1):
- Lsat_1_v5_gn_2_69440
